L-kynurenine degradation in Chloropsis hardwickii

Class: Amino-acid degradation. Proteins placed by automatic annotation (unreviewed entries).

Sub-pathway: kynurenate from L-kynurenine
Step 1 of 2: kynurenine--oxoglutarate transaminase (EC 2.6.1.7); cysteine-S-conjugate beta-lyase (EC 4.4.1.13); kynurenine--glyoxylate transaminase (EC 2.6.1.63). Genes: Kyat3 (CHLHAR_R03974, A0A850UWH0)
  L-kynurenine + 2-oxoglutarate = kynurenate + L-glutamate + H2O [RHEA:65560]
  an S-substituted L-cysteine + H2O = a thiol + pyruvate + NH4(+) [RHEA:18121]
  L-kynurenine + glyoxylate = kynurenate + glycine + H2O [RHEA:65896]
  3-hydroxy-L-kynurenine + glyoxylate = xanthurenate + glycine + H2O [RHEA:65900]
